Organism: Nocardia coubleae. Proteins placed by automatic annotation (unreviewed entries).

Other members. Genes: HGA10_06645 (A0A846W2F9)

Pathway: methylamine degradation (one-carbon metabolism) in Nocardia coubleae.
